Prephenate biosynthesis in Gonium pectorale

Class: Metabolic intermediate biosynthesis. Proteins placed by automatic annotation (unreviewed entries).

Sub-pathway: prephenate from chorismate
Step 1 of 1: chorismate mutase (EC 5.4.99.5). Genes: GPECTOR_33g543 (A0A150GCT2)
  chorismate = prephenate [RHEA:13897]
